Aromatic Compound degradation in Pontibacter akesuensis AKS 1T
Subsystem of EMBL GEMs Pontibacter akesuensis AKS 1T, a genome-scale metabolic model of Pontibacter akesuensis AKS 1T. It holds 9 reactions and 3 genes.
The model file names no subsystems; reactions are grouped by the subsystem or pathway that their identifiers have in BiGG, VMH, KEGG or MetaCyc, so a group may be only a fragment of its pathway.

1. 3-hydroxypimeloyl-CoA dehydrogenase (3HOPCD), EC 1.1.1.35
   NAD+ + 3-Hydroxypimelyl-CoA <=> H+ + NADH + 3-Oxopimeloyl-CoA  (cytosol)
   Genes: WP_068839490.1

2. Oxopimelylcoa:glutarylcoa acyltransferase (OGCOAAT), EC 2.3.1.16
   CoA + 3-Oxopimeloyl-CoA <=> Acetyl-CoA + 5 H+ + Glutaryl-CoA  (cytosol)
   Genes: WP_068837832.1

3. P-cresol transport vis diffusion (extra-organism to periplasm) (CREStex)
   P-Cresol [periplasm] <=> P-Cresol [extracellular space]

4. 6-oxo-cyclohex-1-ene-carbonyl-CoA hydrolase (OCHCCH), EC 3.7.1.21
   3-Hydroxypimelyl-CoA => 4 H+ + 2 H2O + 6-oxocyclohex-1-ene-1-carboxyl-CoA  (cytosol)

5. 6-hydroxycyclohex-1-ene-1-carbonyl CoA dehydrogenase (HOCCD), EC 1.1.1.368
   NAD+ + 6-Hydroxycyclohex-1-ene-1-carboxyl-CoA <=> 5 H+ + NADH + 6-oxocyclohex-1-ene-1-carboxyl-CoA  (cytosol)

6. Succinyl:benzoate CoA transferase (SUCBZT1)
   4 H+ + Succinyl-CoA + Benzoate <=> Succinate + Benzoyl-CoA  (cytosol)
   Genes: WP_068839724.1

7. BenzoylCoA reductase (Ech associated, periplasm) 6 protons (BCR6pp)
   6 H+ [periplasm] + Benzoyl-CoA [cytosol] + Ferredoxin (reduced form 4:2) [cytosol] <=> 4 H+ [cytosol] + Cyclohexa-1,5-dienecarbonyl-CoA [cytosol] + Ferredoxin (oxidized form 4:2) [cytosol]

8. Cyclohexa-1,5-dienecarbonyl-CoA hydro-lyase (CHDCCH), EC 4.2.1.100
   H2O + Cyclohexa-1,5-dienecarbonyl-CoA <=> 6-Hydroxycyclohex-1-ene-1-carboxyl-CoA  (cytosol)

9. Succinyl:4-hydroxybenzoate CoA transferase (SUCBZT2)
   4-Hydroxybenzoate + Succinyl-CoA <=> Succinate + 4 hydroxybenoyl CoA  (cytosol)
   Genes: WP_068839724.1